Glyoxylate cycle in Actinomadura darangshiensis

Class: Carbohydrate metabolism. Proteins placed by automatic annotation (unreviewed entries).

Sub-pathway: (S)-malate from isocitrate
Step 2 of 2: malate synthase (EC 2.3.3.9). Genes: E1293_40155 (A0A4R5A4I1)
  glyoxylate + acetyl-CoA + H2O = (S)-malate + CoA + H(+) [RHEA:18181]
